AMP biosynthesis via salvage pathway in Puniceibacterium sediminis

Class: Purine metabolism. Proteins placed by automatic annotation (unreviewed entries).

Sub-pathway: AMP from ADP
Step 1 of 1: adenylate kinase (EC 2.7.4.3). Genes: adk (SAMN06265370_10963, A0A238X5J5), adk (SAMN06265370_11235, A0A238XNT5)
  AMP + ATP = 2 ADP [RHEA:12973]
